Cd79a
Organism: Rattus norvegicus (translated from human by orthology)
Evidence: text mining, prediction, high-throughput screens or automatic expansion of pathway diagrams; not curated as such by hand
Identifier: F1MAC3

Text-mined or predicted regulation:
Insr acts on Cd79a [NetworKIN; PMID 17570479]
Src (Proto-oncogene tyrosine-protein kinase Src) acts on Cd79a [Li2012, NetworKIN; PMID 17570479]
Signalling regulators without a cited paper, each acts on Cd79a: Fer [Li2012]
Ebf1 (Transcription factor COE1) induces transcription of Cd79a [ENCODE-distal, ENCODE-proximal, ExTRI, GEREDB; PMID 10698309, 12446773, 15361869, 15544702, 20385820, 7542362, 8491377, 8497258]
Fli1 induces transcription of Cd79a [ExTRI; PMID 14500810, 18641300]
Id1 (DNA-binding protein inhibitor ID-1) induces transcription of Cd79a [ExTRI; PMID 12446773, 18641300]
A0A0G2JTJ9 induces transcription of Cd79a [ExTRI; PMID 11884454]
A0A8I6A803 induces transcription of Cd79a [ExTRI; PMID 22561605]
A6HIJ2 induces transcription of Cd79a [ExTRI; PMID 22561605]
A6HTZ6 induces transcription of Cd79a [ExTRI; PMID 8756667]
Bcl6 induces transcription of Cd79a [ExTRI; PMID 15892171]
D4A1T1 induces transcription of Cd79a [ExTRI; PMID 23071088]
Egr1 induces transcription of Cd79a [ENCODE-distal, ExTRI, PAZAR, DoRothEA confidence D; PMID 18641300]
Elf2 induces transcription of Cd79a [ExTRI; PMID 8756667]
Elf4 induces transcription of Cd79a [ExTRI; PMID 9282330]
Ets2 induces transcription of Cd79a [ExTRI; PMID 1409581]
Id2 (DNA-binding protein inhibitor ID-2) induces transcription of Cd79a [ExTRI; PMID 18641300]
Myc (Myc proto-oncogene protein) induces transcription of Cd79a [ExTRI; PMID 6413865]
Neurod1 (Neurogenic differentiation factor 1) induces transcription of Cd79a [ExTRI; PMID 15361869]
Phf5a (PHD finger-like domain-containing protein 5A) induces transcription of Cd79a [ExTRI; PMID 9743352]
Pura induces transcription of Cd79a [ExTRI; PMID 9282330]
Smad7 induces transcription of Cd79a [ExTRI; PMID 11385614]
Transcription factors without a cited paper, each regulates transcription of Cd79a: A0A0G2JXN7, A6ILF7, A6J8V5, A6JIQ4, A6JMJ5, A6K2T4, Bcl11a, Bclaf1, Chd2, E2f6, Ep300, Jund, Max, Mef2a, Polr3a, Rad21, Rxra, Sin3a, Smc3, Sp1, Spi1, Tbp, Usf2, Wrnip1, Zeb1 [ENCODE-distal]; A0A8I5ZMQ8 [ENCODE-distal, PAZAR, DoRothEA confidence D]; Esr1 [HOCOMOCO, PAZAR, DoRothEA confidence C]; Jun, Pou2f1, Tfap2a [RegNetwork, TRED, DoRothEA confidence D]; Nfkb1 [ENCODE-distal, RegNetwork, TRED, DoRothEA confidence D]; Sp2 [ENCODE-proximal]; Tcf12 [ENCODE-distal, ENCODE-proximal]